Organism: Vigna unguiculata. Proteins placed by automatic annotation (unreviewed entries).

Sub-pathway: L-methionine from S-methyl-5-thio-alpha-D-ribose 1-phosphate
Step 1 of 6: S-methyl-5-thioribose-1-phosphate isomerase (EC 5.3.1.23). Genes: DEO72_LG11g577 (A0A4D6NI96)
  5-(methylsulfanyl)-alpha-D-ribose 1-phosphate = 5-(methylsulfanyl)-D-ribulose 1-phosphate [RHEA:19989]
Step 3 of 6: acireductone synthase (EC 3.1.3.77); methylthioribulose 1-phosphate dehydratase (EC 4.2.1.109). Genes: DEO72_LG10g1181 (A0A4D6N9J8)
  5-methylsulfanyl-2,3-dioxopentyl phosphate + H2O = 1,2-dihydroxy-5-(methylsulfanyl)pent-1-en-3-one + phosphate [RHEA:21700]
  5-(methylsulfanyl)-D-ribulose 1-phosphate = 5-methylsulfanyl-2,3-dioxopentyl phosphate + H2O [RHEA:15549]
Step 5 of 6: acireductone dioxygenase (Fe(2+)-requiring) (EC 1.13.11.54); acireductone dioxygenase (Ni(2+)-requiring) (EC 1.13.11.53). Genes: DEO72_LG9g3322 (A0A4D6N3D6), DEO72_LG9g3321 (A0A4D6N5W1)
  1,2-dihydroxy-5-(methylsulfanyl)pent-1-en-3-one + O2 = 4-methylsulfanyl-2-oxobutanoate + formate + 2 H(+) [RHEA:24504]
  1,2-dihydroxy-5-(methylsulfanyl)pent-1-en-3-one + O2 = 3-(methylsulfanyl)propanoate + CO + formate + 2 H(+) [RHEA:14161]

Pathway: L-methionine biosynthesis via salvage pathway (amino-acid biosynthesis) in Vigna unguiculata.
